Protein glycosylation in Drosophila yakuba

Class: Protein modification. Proteins placed by automatic annotation (unreviewed entries).

Member: alpha-1,3-mannosyl-glycoprotein 2-beta-N-acetylglucosaminyltransferase (EC 2.4.1.101). Genes: Dyak\GE13790 (Dyak_GE13790, B4PA50)
  N(4)-(alpha-D-Man-(1->3)-[alpha-D-Man-(1->3)-[alpha-D-Man-(1->6)]-alpha-D-Man-(1->6)]-beta-D-Man-(1->4)-beta-D-GlcNAc-(1->4)-beta-D-GlcNAc)-L-asparaginyl-[protein] (N-glucan mannose isomer 5A1,2) + UDP-N-acetyl-alpha-D-glucosamine = N(4)-{beta-D-GlcNAc-(1->2)-alpha-D-Man-(1->3)-[alpha-D-Man-(1->3)-[alpha-D-Man-(1->6)]-alpha-D-Man-(1->6)]-beta-D-Man-(1->4)-beta-D-GlcNAc-(1->4)-beta-D-GlcNAc}-L-asparaginyl-[protein] + UDP + H(+) [RHEA:11456]
Member: alpha-1,6-mannosyl-glycoprotein 2-beta-N-acetylglucosaminyltransferase (EC 2.4.1.143). Genes: Dyak\GE23425 (Dyak_GE23425, B4PL59)
  an N(4)-{beta-D-GlcNAc-(1->2)-alpha-D-Man-(1->3)-[alpha-D-Man-(1->6)]-beta-D-Man-(1->4)-beta-D-GlcNAc-(1->4)-beta-D-GlcNAc}-L-asparaginyl-[protein] + UDP-N-acetyl-alpha-D-glucosamine = N(4)-{beta-D-GlcNAc-(1->2)-alpha-D-Man-(1->3)-[beta-D-GlcNAc-(1->2)-alpha-D-Man-(1->6)]-beta-D-Man-(1->4)-beta-D-GlcNAc-(1->4)-beta-D-GlcNAc}-L-asparaginyl-[protein] + UDP + H(+) [RHEA:12941]
Member: glycoprotein 6-alpha-L-fucosyltransferase (EC 2.4.1.68). Genes: Dyak\FucT6 (Dyak_GE17606, B4Q1S1), fut8 (Q659W8)
  N(4)-{beta-D-GlcNAc-(1->2)-alpha-D-Man-(1->3)-[beta-D-GlcNAc-(1->2)-alpha-D-Man-(1->6)]-beta-D-Man-(1->4)-beta-D-GlcNAc-(1->4)-beta-D-GlcNAc}-L-asparaginyl-[protein] + GDP-beta-L-fucose = an N(4)-{beta-D-GlcNAc-(1->2)-alpha-D-Man-(1->3)-[beta-D-GlcNAc-(1->2)-alpha-D-Man-(1->6)]-beta-D-Man-(1->4)-beta-D-GlcNAc-(1->4)-[alpha-L-Fuc-(1->6)]-beta-D-GlcNAc}-L-asparaginyl-[protein] + GDP + H(+) [RHEA:12985]
Member: UDP-N-acetylglucosamine--dolichyl-phosphate N-acetylglucosaminephosphotransferase (EC 2.7.8.15). Genes: Dyak\GE18620 (Dyak_GE18620, B4P2M3)
  a di-trans,poly-cis-dolichyl phosphate + UDP-N-acetyl-alpha-D-glucosamine = an N-acetyl-alpha-D-glucosaminyl-diphospho-di-trans,poly-cis-dolichol + UMP [RHEA:13289]
Member: xylosylprotein 4-beta-galactosyltransferase (EC 2.4.1.133). Genes: Dyak\beta4GalT7 (Dyak_GE23542, B4PUZ9), b4Gal-T7 (Q2HPN8)
  3-O-(beta-D-xylosyl)-L-seryl-[protein] + UDP-alpha-D-galactose = 3-O-(beta-D-galactosyl-(1->4)-beta-D-xylosyl)-L-seryl-[protein] + UDP + H(+) [RHEA:15297]
Member: dolichyl-phosphate-mannose--protein mannosyltransferase (EC 2.4.1.109). Genes: Dyak\GE18173 (Dyak_GE18173, B4NWT1), Dyak\GE17243 (Dyak_GE17243, B4P2Z6), Dyak\GE13742 (Dyak_GE13742, B4P9H7), Dyak\GE24303 (Dyak_GE24303, B4PS41), Dyak\GE16638 (Dyak_GE16638, B4PX34)
  a di-trans,poly-cis-dolichyl beta-D-mannosyl phosphate + L-seryl-[protein] = 3-O-(alpha-D-mannosyl)-L-seryl-[protein] + a di-trans,poly-cis-dolichyl phosphate + H(+) [RHEA:17377]
  a di-trans,poly-cis-dolichyl beta-D-mannosyl phosphate + L-threonyl-[protein] = 3-O-(alpha-D-mannosyl)-L-threonyl-[protein] + a di-trans,poly-cis-dolichyl phosphate + H(+) [RHEA:53396]
Member: dolichyl-phosphate beta-D-mannosyltransferase (EC 2.4.1.83). Genes: Dyak\GE12644 (Dyak_GE12644, B4PB02)
  a di-trans,poly-cis-dolichyl phosphate + GDP-alpha-D-mannose = a di-trans,poly-cis-dolichyl beta-D-mannosyl phosphate + GDP [RHEA:21184]
Member: dolichyl-diphosphooligosaccharide--protein glycotransferase (EC 2.4.99.18). Genes: Dyak\GE10744 (Dyak_GE10744, B4PUE5), Dyak\GE15319 (Dyak_GE15319, B4PYM0)
  a di-trans,poly-cis-dolichyl diphosphooligosaccharide + L-asparaginyl-[protein] = N(4)-(oligosaccharide-(1->4)-N-acetyl-beta-D-glucosaminyl-(1->4)-N-acetyl-beta-D-glucosaminyl)-L-asparaginyl-[protein] + a di-trans,poly-cis-dolichyl diphosphate + H(+) [RHEA:22980]
Member: galactosylgalactosylxylosylprotein 3-beta-glucuronosyltransferase (EC 2.4.1.135). Genes: Dyak\GlcAT-S (Dyak_GE18858, B4NY61), Dyak\GlcAT-P (Dyak_GE20229, B4PF18), aglcat3 (Q5CAS1), aglcat2 (Q5CAS3), aglcat1 (Q5CAS5), Q6XIE2
  3-O-(beta-D-galactosyl-(1->3)-beta-D-galactosyl-(1->4)-beta-D-xylosyl)-L-seryl-[protein] + UDP-alpha-D-glucuronate = 3-O-(beta-D-GlcA-(1->3)-beta-D-Gal-(1->3)-beta-D-Gal-(1->4)-beta-D-Xyl)-L-seryl-[protein] + UDP + H(+) [RHEA:24168]
Member: GDP-Man:Man2GlcNAc2-PP-dolichol alpha-1,6-mannosyltransferase (EC 2.4.1.257); GDP-Man:Man1GlcNAc2-PP-dolichol alpha-1,3-mannosyltransferase (EC 2.4.1.132). Genes: Dyak\GE20359 (Dyak_GE20359, B4PCV1)
  an alpha-D-Man-(1->3)-beta-D-Man-(1->4)-beta-D-GlcNAc-(1->4)-alpha-D-GlcNAc-diphospho-di-trans,poly-cis-dolichol + GDP-alpha-D-mannose = an alpha-D-Man-(1->3)-[alpha-D-Man-(1->6)]-beta-D-Man-(1->4)-beta-D-GlcNAc-(1->4)-alpha-D-GlcNAc-diphospho-di-trans,poly-cis-dolichol + GDP + H(+) [RHEA:29519]
  a beta-D-Man-(1->4)-beta-D-GlcNAc-(1->4)-alpha-D-GlcNAc-diphospho-di-trans,poly-cis-dolichol + GDP-alpha-D-mannose = an alpha-D-Man-(1->3)-beta-D-Man-(1->4)-beta-D-GlcNAc-(1->4)-alpha-D-GlcNAc-diphospho-di-trans,poly-cis-dolichol + GDP + H(+) [RHEA:29515]
Member: GDP-Man:Man3GlcNAc2-PP-dolichol alpha-1,2-mannosyltransferase (EC 2.4.1.131). Genes: Dyak\GE23039 (Dyak_GE23039, B4ITE5), Dyak\GE19778 (Dyak_GE19778, B4PDJ4)
  an alpha-D-Man-(1->3)-[alpha-D-Man-(1->6)]-beta-D-Man-(1->4)-beta-D-GlcNAc-(1->4)-alpha-D-GlcNAc-diphospho-di-trans,poly-cis-dolichol + 2 GDP-alpha-D-mannose = an alpha-D-Man-(1->2)-alpha-D-Man-(1->2)-alpha-D-Man-(1->3)-[alpha-D-Man-(1->6)]-beta-D-Man-(1->4)-beta-D-GlcNAc-(1->4)-alpha-D-GlcNAc-diphospho-di-trans,poly-cis-dolichol + 2 GDP + 2 H(+) [RHEA:29523]
Member: dolichyl-P-Man:Man7GlcNAc2-PP-dolichol alpha-1,6-mannosyltransferase (EC 2.4.1.260). Genes: Dyak\GE25981 (Dyak_GE25981, B4PVE5)
  an alpha-D-Man-(1->2)-alpha-D-Man-(1->2)-alpha-D-Man-(1->3)-[alpha-D-Man-(1->2)-alpha-D-Man-(1->3)-alpha-D-Man-(1->6)]-beta-D-Man-(1->4)-beta-D-GlcNAc-(1->4)-alpha-D-GlcNAc-diphospho-di-trans,poly-cis-dolichol + a di-trans,poly-cis-dolichyl beta-D-mannosyl phosphate = an alpha-D-Man-(1->2)-alpha-D-Man-(1->2)-alpha-D-Man-(1->3)-[alpha-D-Man-(1->2)-alpha-D-Man-(1->3)-[alpha-D-Man-(1->6)]-alpha-D-Man-(1->6)]-beta-D-Man-(1->4)-beta-D-GlcNAc-(1->4)-alpha-D-GlcNAc-diphospho-di-trans,poly-cis-dolichol + a di-trans,poly-cis-dolichyl phosphate + H(+) [RHEA:29535]
Member. Genes: Dyak\GE14380 (Dyak_GE14380, B4PAU6)
  3-O-[beta-D-Xyl-(1->4)-Rib-ol-P-Rib-ol-P-3-beta-D-GalNAc-(1->3)-beta-D-GlcNAc-(1->4)-(O-6-P-alpha-D-Man)]-Thr-[protein] + UDP-alpha-D-glucuronate = 3-O-[beta-D-GlcA-(1->3)-beta-D-Xyl-(1->4)-Rib-ol-P-Rib-ol-P-3-beta-D-GalNAc-(1->3)-beta-D-GlcNAc-(1->4)-(O-6-P-alpha-D-Man)]-Thr-[protein] + UDP + H(+) [RHEA:46860]
Member: polypeptide N-acetylgalactosaminyltransferase (EC 2.4.1.41). Genes: Dyak\GE14879 (Dyak_GE14879, B4NXW1), Dyak\GE18697 (Dyak_GE18697, B4P3T1), Dyak\GE14045 (Dyak_GE14045, B4P5X0), Dyak\GE20340 (Dyak_GE20340, B4PDB3)
  L-threonyl-[protein] + UDP-N-acetyl-alpha-D-galactosamine = a 3-O-[N-acetyl-alpha-D-galactosaminyl]-L-threonyl-[protein] + UDP + H(+) [RHEA:52424]
  L-seryl-[protein] + UDP-N-acetyl-alpha-D-galactosamine = a 3-O-[N-acetyl-alpha-D-galactosaminyl]-L-seryl-[protein] + UDP + H(+) [RHEA:23956]
Member: ditrans,polycis-polyprenyl diphosphate synthase [(2E,6E)-farnesyl diphosphate specific] (EC 2.5.1.87). Genes: Dyak\GE17374 (Dyak_GE17374, B4P316)
  n isopentenyl diphosphate + (2E,6E)-farnesyl diphosphate = a di-trans,poly-cis-polyprenyl diphosphate + n diphosphate [RHEA:53008]
Member: dolichyl-phosphate-mannose--protein mannosyltransferase (EC 2.4.1.109). Genes: Dyak\GE20200 (Dyak_GE20200, B4PF70), Dyak\GE18173 (Dyak_GE18173, A0A0R1DIQ0), Dyak\GE17243 (Dyak_GE17243, A0A0R1DPV3)
  a di-trans,poly-cis-dolichyl beta-D-mannosyl phosphate + L-threonyl-[protein] = 3-O-(alpha-D-mannosyl)-L-threonyl-[protein] + a di-trans,poly-cis-dolichyl phosphate + H(+) [RHEA:53396]
  a di-trans,poly-cis-dolichyl beta-D-mannosyl phosphate + L-seryl-[protein] = 3-O-(alpha-D-mannosyl)-L-seryl-[protein] + a di-trans,poly-cis-dolichyl phosphate + H(+) [RHEA:17377]
Member. Genes: Dyak\GE19572 (Dyak_GE19572, B4PH35)
  N(4)-(alpha-D-Man-(1->2)-alpha-D-Man-(1->2)-alpha-D-Man-(1->3)-[alpha-D-Man-(1->2)-alpha-D-Man-(1->3)-[alpha-D-Man-(1->2)-alpha-D-Man-(1->6)]-alpha-D-Man-(1->6)]-beta-D-Man-(1->4)-beta-D-GlcNAc-(1->4)-beta-D-GlcNAc)-L-asparaginyl-[protein] (N-glucan mannose isomer 9A1,2,3B1,2,3) + UDP-alpha-D-glucose = N(4)-(alpha-D-Glc-(1->3)-alpha-D-Man-(1->2)-alpha-D-Man-(1->2)-alpha-D-Man-(1->3)-[alpha-D-Man-(1->2)-alpha-D-Man-(1->3)-[alpha-D-Man-(1->2)-alpha-D-Man-(1->6)]-alpha-D-Man-(1->6)]-beta-D-Man-(1->4)-beta-D-GlcNAc-(1->4)-beta-D-GlcNAc)-L-asparaginyl-[protein] + UDP + H(+) [RHEA:61304]
Member: peptide-O-fucosyltransferase (EC 2.4.1.221). Genes: fut12 (Q659S1)
  L-threonyl-[protein] + GDP-beta-L-fucose = 3-O-(alpha-L-fucosyl)-L-threonyl-[protein] + GDP + H(+) [RHEA:70491]
  L-seryl-[protein] + GDP-beta-L-fucose = 3-O-(alpha-L-fucosyl)-L-seryl-[protein] + GDP + H(+) [RHEA:63644]
Member: polyprenal reductase (EC 1.3.1.94). Genes: Dyak\GE18750 (Dyak_GE18750, B4NWV6)
  a di-trans,poly-cis-dolichal + NADP(+) = a di-trans,poly-cis-polyprenal + NADPH + H(+) [RHEA:80727]
Other members. Genes: Dyak\GE22825 (Dyak_GE22825, B4IU24), Dyak\GE23160 (Dyak_GE23160, B4IU25), Dyak\GE11027 (Dyak_GE11027, B4NWY0), Dyak\GE18184 (Dyak_GE18184, B4NX93), Dyak\GE10709 (Dyak_GE10709, B4NXJ7), Dyak\GE18237 (Dyak_GE18237, B4NXX3), Dyak\GE18238 (Dyak_GE18238, B4NXX4), Dyak\fut10 (Dyak_GE10522, B4NY35), Dyak\GE26020 (Dyak_GE26020, B4NZB5), Dyak\GE18933 (Dyak_GE18933, B4NZB7), Dyak\GE19032 (Dyak_GE19032, B4P0K6), Dyak\GE24246 (Dyak_GE24246, B4P1D5), Dyak\GE23251 (Dyak_GE23251, B4P2P2), Dyak\GE13963 (Dyak_GE13963, B4P536), Dyak\O-fut1 (Dyak_GE13556, B4P6M5), Dyak\GE13570 (Dyak_GE13570, B4P734), Dyak\GE11714 (Dyak_GE11714, B4P7C5), Dyak\GE21107 (Dyak_GE21107, B4PCP5), Dyak\GE22270 (Dyak_GE22270, B4PCY9), Dyak\GE19817 (Dyak_GE19817, B4PCZ1), Dyak\GE22271 (Dyak_GE22271, B4PCZ2), Dyak\GE21153 (Dyak_GE21153, B4PD86), Dyak\GE21356 (Dyak_GE21356, B4PGP1), Dyak\GE24441 (Dyak_GE24441, B4PQ14), Dyak\GE10481 (Dyak_GE10481, B4PQ88), Dyak\GE10498 (Dyak_GE10498, B4PQQ4), Dyak\GE23573 (Dyak_GE23573, B4PUB3), Dyak\GE16775 (Dyak_GE16775, B4PZ86), Dyak\GE15255 (Dyak_GE15255, B4PZM7), Dyak\GE17411 (Dyak_GE17411, B4PZW9), Dyak\GlcAT-I (Dyak_GE16334, B4Q081), Dyak\GE15519 (Dyak_GE15519, B4Q2Z3), fucTD (Q333Q6), fucTC (Q333R0), fucTA (Q333R8), fut10 (Q5F2L0), Dyak\GlcAT-P (Dyak_GE20229, A0A0R1DXD3), Dyak\GE22226 (Dyak_GE22226, A0A0R1E373), Dyak\GE11251 (Dyak_GE11251, A0A0R1E7G4), Dyak\GE28479 (Dyak_GE28479, A0A0R1E8A8)
